Organism: Azospirillum lipoferum. Proteins placed by automatic annotation (unreviewed entries).

Member: alpha,alpha-trehalose-phosphate synthase (UDP-forming) (EC 2.4.1.15). Genes: otsA (FZ942_01675, A0A5A9GWK1)
  D-glucose 6-phosphate + UDP-alpha-D-glucose = alpha,alpha-trehalose 6-phosphate + UDP + H(+) [RHEA:18889]
Member: trehalose-phosphatase (EC 3.1.3.12). Genes: otsB (FZ942_30500, A0A5A9GDN4)
  alpha,alpha-trehalose 6-phosphate + H2O = alpha,alpha-trehalose + phosphate [RHEA:23420]
Member: maltokinase (EC 2.7.1.175). Genes: treZ (FZ942_27505, A0A5A9GH06)
  D-maltose + ATP = alpha-maltose 1-phosphate + ADP + H(+) [RHEA:31915]
Other members. Genes: treZ (FZ942_09190, A0A5A9GSP8)

Pathway: trehalose biosynthesis (glycan biosynthesis) in Azospirillum lipoferum.
